Urea degradation in Kribbella sindirgiensis

Class: Nitrogen metabolism. Proteins placed by automatic annotation (unreviewed entries).

Sub-pathway: CO(2) and NH(3) from urea (urease route)
Step 1 of 1: urease (EC 3.5.1.5). Genes: ureC (E0H50_23795, A0A4R0IDC3)
  urea + 2 H2O + H(+) = hydrogencarbonate + 2 NH4(+) [RHEA:20557]
